One subsystem of EMBL GEMs Raineyella antarctica LZ 22, a genome-scale metabolic model of Raineyella antarctica LZ 22: 6 reactions and 4 genes.
The model file names no subsystems; reactions are grouped by the subsystem or pathway that their identifiers have in BiGG, VMH, KEGG or MetaCyc, so a group may be only a fragment of its pathway.

- L-Lysine + O2 => CO2 + H+ + H2O + 5-Aminopentanamide in the cytosol. Lysine oxygenase (EC 1.13.12.2), no gene assigned.
- H2O + 5-Aminopentanamide => 5-Aminopentanoate + Ammonia in the cytosol. APENTAMAH (EC 3.5.1.30), no gene assigned.
- 2-Oxoglutarate + 5-Aminopentanoate <=> L-Glutamate + 5-Oxopentanoate in the cytosol. 5-aminopentanoate:2-oxoglutarate aminotransferase (EC 2.6.1.48), no gene assigned.
- H2O + NAD+ + 5-Oxopentanoate => 2 H+ + NADH + Glutarate in the cytosol. Glutarate-semialdehyde:NAD+ oxidoreductase (EC 1.2.1.20), encoded by WP_092605581.1 or WP_092606694.1 or WP_092607563.1.
- ATP + CoA + Glutarate => ADP + Phosphate + Glutaryl-CoA in the cytosol. Glutaryl-CoA synthetase (EC 6.2.1.6), no gene assigned.
- FAD + H+ + Glutaryl-CoA => Crotonoyl-CoA + CO2 + FADH2 in the cytosol. Glutaryl-CoA dehydrogenase (citosol) (EC 1.3.99.7), encoded by WP_092607980.1.

Genes: WP_092607980.1, WP_092605581.1, WP_092606694.1, WP_092607563.1

Subsystem: Lysine metabolism